UDP-alpha-D-xylose biosynthesis in Geotalea daltonii FRC-32

Class: Nucleotide-sugar biosynthesis. Proteins placed by automatic annotation (unreviewed entries).

Other members. Genes: uxs (Geob_2928, B9M2S5)
